Organism: Centipeda timonae. Proteins placed by automatic annotation (unreviewed entries).

Sub-pathway: formate from pyruvate
Step 1 of 1: formate C-acetyltransferase (EC 2.3.1.54). Genes: pflB (H1B31_04305, A0A7G7VM17)
  formate + acetyl-CoA = pyruvate + CoA [RHEA:11844]

Pathway: pyruvate fermentation (fermentation) in Centipeda timonae.
